MapMan bin: Protein biosynthesis > ribosome biogenesis > small ribosomal subunit (SSU) > SSU processome > pre-40S ribosomal subunit nuclear assembly > assembly factor (RRP5)
Species: Brassica napus
Database: MapMan bin assignment (PLAZA 5.0)
Identifier: 17.1.3.2.1.9
Parent bin: Protein biosynthesis > ribosome biogenesis > small ribosomal subunit (SSU) > SSU processome > pre-40S ribosomal subunit nuclear assembly

Genes assigned to this bin (2):
- A05p37390
- C05p55950
